CMP-3-deoxy-D-manno-octulosonate biosynthesis in Jezberella montanilacus

Class: Nucleotide-sugar biosynthesis. Proteins placed by automatic annotation (unreviewed entries).

Sub-pathway: CMP-3-deoxy-D-manno-octulosonate from 3-deoxy-D-manno-octulosonate and CTP
Step 1 of 1: 3-deoxy-manno-octulosonate cytidylyltransferase (EC 2.7.7.38). Genes: kdsB (BCM14_0549, A0A2T0XJQ2)
  3-deoxy-alpha-D-manno-oct-2-ulosonate + CTP = CMP-3-deoxy-beta-D-manno-octulosonate + diphosphate [RHEA:23448]
